# Bacterial invasion of epithelial cells - Pezoporus occidentalis (night parrot)
KEGG pathway pocc05100
Organism: Pezoporus occidentalis (night parrot) (Eukaryotes > Animals > Birds > Psittaciformes)
Genes are placed on KEGG's reference pathway by orthology. The organism may not use every step.
Only part of this genome's gene assignments is listed here.
Class: Human Diseases > Infectious disease: bacterial

Interactions and regulation (reference wiring, genes placed by orthology)
* Key: -> activation, -| inhibition, => induced expression, =| repressed expression, --- binding, -+- dissociation, ..> indirect effect, -/- lost interaction, ... state change.
* 134160717 [CDH1] -> CTNNB1
* CTNNB1 is linked to CTNNA1/CTNNA2 (relation type not given)
* CBL ubiquitinates MET
* MET phosphorylates GAB1
* GAB1 -> PIK3R1 group (PIK3R1, PIK3R3, PIK3R2, PIK3CA, PIK3CD, PIK3CB); CRK/CRKL
* PIK3R1 group -> CDC42
* CDC42 -> WASL
* WASL -> ACTR3 group (ACTR3, ACTR3B, ARPC5, ARPC4, ARPC1A, ARPC1B, ARPC2)
* ACTR3 group -> ACTB/ACTG1/134160300 [ACTB_G1]
* SRC -> CTTN/134167009 [CTTN]; PTK2
* CTTN/134167009 [CTTN] -> DNM3/DNM1
* FN1 -> ITGB1
* ITGB1 -> ILK
* RHOG/134169513 [RHOG] -> ELMO1/ELMO3
* RHOA -> ACTB/ACTG1/134160300 [ACTB_G1]
* VCL -> ACTB/ACTG1/134160300 [ACTB_G1]

Genes
* PIK3CA (134155599): phosphatidylinositol-4,5-bisphosphate 3-kinase catalytic subunit alpha/beta/delta [K00922; EC 2.7.1.153]
* PIK3CD (134156362): phosphatidylinositol-4,5-bisphosphate 3-kinase catalytic subunit alpha/beta/delta [K00922; EC 2.7.1.153]
* PIK3CB (134160838): phosphatidylinositol-4,5-bisphosphate 3-kinase catalytic subunit alpha/beta/delta [K00922; EC 2.7.1.153]
* DNM3 (134162409): dynamin 1/3 [K01528; EC 3.6.5.5]
* DNM1 (134175389): dynamin 1/3 [K01528; EC 3.6.5.5]
* CTNNB1 (134162891): catenin beta 1 [K02105]
* PIK3R1 (134160385): phosphoinositide-3-kinase regulatory subunit alpha/beta/delta [K02649]
* PIK3R3 (134165835): phosphoinositide-3-kinase regulatory subunit alpha/beta/delta [K02649]
* PIK3R2 (134168154): phosphoinositide-3-kinase regulatory subunit alpha/beta/delta [K02649]
* CDC42 (134167556): cell division control protein 42 [K04393]
* CRK (134162192): C-crk adapter molecule crk [K04438]
* CRKL (134170164): C-crk adapter molecule crk [K04438]
* RHOA (134159571): Ras homolog gene family, member A [K04513]
* CLTB (134158011): clathrin light chain B [K04645]
* CLTC (134162853): clathrin heavy chain [K04646]
* CLTCL1 (134170211): clathrin heavy chain [K04646]
* CBL (134163069): E3 ubiquitin-protein ligase CBL [K04707; EC 2.3.2.27]
* MET (134159078): proto-oncogene tyrosine-protein kinase Met [K05099; EC 2.7.10.1]
* 134160717: cadherin 1, type 1, E-cadherin [K05689]
* CTNNA1 (134169039): catenin alpha [K05691]
* CTNNA2 (134174806): catenin alpha [K05691]
* 134160300: actin beta/gamma 1 [K05692]
* ACTB (134161029): actin beta/gamma 1 [K05692]
* ACTG1 (134162690): actin beta/gamma 1 [K05692]
* VCL (134174464): vinculin [K05700]
* SRC (134175889): tyrosine-protein kinase Src [K05704; EC 2.7.10.2]
* FN1 (134155798): fibronectin 1 [K05717]
* ITGB1 (134165120): integrin beta 1 [K05719]
* PTK2 (134167836): focal adhesion kinase 1 [K05725; EC 2.7.10.2]
* ARPC5 (134155258): actin related protein 2/3 complex, subunit 5 [K05754]
* ARPC4 (134170352): actin related protein 2/3 complex, subunit 4 [K05755]
* ARPC1A (134161021): actin related protein 2/3 complex, subunit 1A/1B [K05757]
* ARPC1B (134161022): actin related protein 2/3 complex, subunit 1A/1B [K05757]
* ARPC2 (134158117): actin related protein 2/3 complex, subunit 2 [K05758]
* CTTN (134165291): cortactin [K06106]
* 134167009: cortactin [K06106]
* ILK (134167028): integrin-linked kinase [K06272; EC 2.7.11.1]
* CAV1 (134159077): caveolin 1 [K06278]
* SHC1 (134170670): SHC-transforming protein 1 [K06279]
* RHOG (134167048): Ras homolog gene family, member G [K07863]
* 134169513: Ras homolog gene family, member G [K07863]
* GAB1 (134173369): GRB2-associated-binding protein 1 [K09593]
* ELMO1 (134165480): engulfment and cell motility protein 1 [K12366]
* CAV2 (134159076): caveolin 2 [K12958]
* CAV3 (134159628): caveolin 3 [K12959]
* SHC2 (134166922): SHC-transforming protein 2 [K17447]
* SHC3 (134159166): SHC-transforming protein 3 [K17448]
* SHC4 (134168856): SHC-transforming protein 4 [K17449]
* ACTR3 (134157054): actin-related protein 3 [K18584]
* ACTR3B (134165072): actin-related protein 3 [K18584]
* ELMO3 (134164944): engulfment and cell motility protein 3 [K19241]
* WASL (134159108): neural Wiskott-Aldrich syndrome protein [K23612]
